Organism: Lachancea meyersii CBS 8951. Proteins placed by automatic annotation (unreviewed entries).

Member: acyl-CoA oxidase (EC 1.3.3.6). Genes: LAME_0H19504G (A0A1G4KJ38)
  a 2,3-saturated acyl-CoA + O2 = a (2E)-enoyl-CoA + H2O2 [RHEA:38959]

Pathway: peroxisomal fatty acid beta-oxidation (lipid metabolism) in Lachancea meyersii CBS 8951.
